# Protein biosynthesis > ribosome biogenesis > small ribosomal subunit (SSU) > SSU processome > pre-40S ribosomal subunit nuclear export > protein kinase (RIO2)

Organism: Durio zibethinus
Source: MapMan bin assignment (PLAZA 5.0)

Genes assigned to this bin (2):
- Duzib128G0969
- Duzib177G0198

Identifier: 17.1.3.2.2.3
Parent bin: Protein biosynthesis > ribosome biogenesis > small ribosomal subunit (SSU) > SSU processome > pre-40S ribosomal subunit nuclear export
